# Coenzyme metabolism > chlorophyll metabolism > chlorophyll biosynthesis > Mg-protoporphyrin IX monomethylester cyclase complex

Organism: Oryza sativa Kitaake
Source: MapMan bin assignment (PLAZA 5.0)

Coenzyme metabolism > chlorophyll metabolism > chlorophyll biosynthesis > Mg-protoporphyrin IX monomethylester cyclase complex > catalytic component CRD1 (1):
- OsKitaake01g126800

Coenzyme metabolism > chlorophyll metabolism > chlorophyll biosynthesis > Mg-protoporphyrin IX monomethylester cyclase complex > scaffolding component LCAA (1):
- OsKitaake03g166100

Identifier: 7.13.1.3
Parent bin: Coenzyme metabolism > chlorophyll metabolism > chlorophyll biosynthesis
Child terms with annotated genes: Coenzyme metabolism > chlorophyll metabolism > chlorophyll biosynthesis > Mg-protoporphyrin IX monomethylester cyclase complex > catalytic component CRD1 (1); Coenzyme metabolism > chlorophyll metabolism > chlorophyll biosynthesis > Mg-protoporphyrin IX monomethylester cyclase complex > scaffolding component LCAA (1)
